# beta-Alanine metabolism - Mycolicibacter sinensis
KEGG pathway mjd00410
Organism: Mycolicibacter sinensis (Prokaryotes > Bacteria > Actinomycetota > Mycolicibacter)
Derived from the reference map by orthology, which does not show that the pathway is active here.
Class: Metabolism > Metabolism of other amino acids

## Reactions
* Propanoyl-CoA <=> Propenoyl-CoA. Propanoyl-CoA + Oxygen <=> Propenoyl-CoA + Hydrogen peroxide (R12356, EC 1.3.3.6). Catalysed by acyl-CoA oxidase: JDM601_1578.
* Propenoyl-CoA <=> 3-Hydroxypropionyl-CoA. 3-Hydroxypropionyl-CoA <=> Propenoyl-CoA + H2O (R03045, EC 4.2.1.17). Catalysed by enoyl-CoA hydratase: echA8 (JDM601_1016), echA8_5 (JDM601_1421), echA12 (JDM601_2243), echA17 (JDM601_2766); 3-hydroxyacyl-CoA dehydrogenase / enoyl-CoA hydratase / 3-hydroxybutyryl-CoA epimerase: fadB (JDM601_0785).
* 3-Oxopropanoate => Acetyl-CoA. 3-Oxopropanoate + CoA + NAD+ <=> Acetyl-CoA + CO2 + NADH + H+ (R00705, EC 1.2.1.18, 1.2.1.27). Catalysed by malonate-semialdehyde dehydrogenase (acetylating) / methylmalonate-semialdehyde dehydrogenase: mmsA (JDM601_3291).
* 3-Oxopropanoate => Acetyl-CoA. 3-Oxopropanoate + CoA + NADP+ <=> Acetyl-CoA + CO2 + NADPH + H+ (R00706, EC 1.2.1.18). Catalysed by malonate-semialdehyde dehydrogenase (acetylating) / methylmalonate-semialdehyde dehydrogenase: mmsA.
* beta-Alanine <=> 3-Oxopropanoate. beta-Alanine + 2-Oxoglutarate <=> 3-Oxopropanoate + L-Glutamate (R00908, EC 2.6.1.19). Catalysed by 4-aminobutyrate aminotransferase / (S)-3-amino-2-methylpropionate transaminase / 5-aminovalerate transaminase: gabT (JDM601_2377).
* beta-Alanine => Pantothenate. ATP + (R)-Pantoate + beta-Alanine <=> AMP + Diphosphate + Pantothenate (R02473, EC 6.3.2.1). Catalysed by pantoate--beta-alanine ligase: panC (JDM601_3891).
* L-Aspartate => beta-Alanine. L-Aspartate <=> beta-Alanine + CO2 (R00489, EC 4.1.1.11, 4.1.1.15). Catalysed by aspartate 1-decarboxylase: panD (JDM601_3890); glutamate decarboxylase: gadB (JDM601_3245).
* 3-Aminopropanal => beta-Alanine. 3-Aminopropanal + NAD+ + H2O <=> beta-Alanine + NADH + H+ (R00904, EC 1.2.1.3). Catalysed by aldehyde dehydrogenase (NAD+): JDM601_0095, JDM601_0194, aldA_2 (JDM601_1113), aldA_2 (JDM601_3365), aldA (JDM601_3449), aldA (JDM601_3478), JDM601_3519, aldA (JDM601_3600), aldA (JDM601_3733), JDM601_3806, JDM601_4261.
* 4-Aminobutyraldehyde => 4-Aminobutanoate. 4-Aminobutyraldehyde + NAD+ + H2O <=> 4-Aminobutanoate + NADH + H+ (R02549, EC 1.2.1.3). Catalysed by aldehyde dehydrogenase (NAD+): JDM601_0095, JDM601_0194, aldA_2, aldA, JDM601_3519, JDM601_3806, JDM601_4261.

## Compounds on the reference map, across all species
Acetyl-CoA; L-Aspartate; Malonyl-CoA; beta-Alanine; Propanoyl-CoA; Uracil; L-Histidine; 3-Oxopropanoate; Spermidine; 4-Aminobutanoate; Malonate; Carnosine; 5,6-Dihydrouracil; 4-Aminobutyraldehyde; Spermine; Propynoate; Pantothenate; Propenoyl-CoA; 1,3-Diaminopropane; 3-Hydroxypropanoate; N-Acetyl-beta-alanine; beta-Alanyl-N(pi)-methyl-L-histidine; beta-Alanyl-CoA; 3-Ureidopropionate; D-4'-Phosphopantothenate; Quinolinate; beta-Alanyl-L-arginine; beta-Alanyl-L-lysine; 3-Aminopropanal; 3-Hydroxypropionyl-CoA; beta-Nitropropanoate; 3-Aminopropiononitrile

## Related pathways
* Fatty acid biosynthesis; Pyrimidine metabolism; Alanine, aspartate and glutamate metabolism; Arginine and proline metabolism; Cyanoamino acid metabolism; Propanoate metabolism; Pantothenate and CoA biosynthesis
